One subsystem of AGORA2 Enterorhabdus mucosicola DSM 19490, a genome-scale metabolic model of Enterorhabdus mucosicola DSM 19490, version 2.01: 11 reactions and 11 genes.

reaction | equation | compartment | EC | gene rule | PMID
Hexosaminidase | N,N-diacetylchitobiose + H2O <=> 2 N-acetyl-D-glucosamine | cytosol | 3.2.1.52 | G503_RS0100760 | -
Glutamine-Fructose-6-Phosphate Transaminase | D-Fructose 6-phosphate + L-glutamine => D-Glucosamine 6-phosphate + L-glutamate | cytosol | 2.6.1.16 | G503_RS0103520 | -
UDP-N-Acetylglucosamine Diphosphorylase | N-Acetyl-D-glucosamine 1-phosphate + H+ + UTP => Diphosphate + UDP-N-acetyl-alpha-D-glucosamine(2-) | cytosol | 2.7.7.23 | G503_RS0105985 and G503_RS0105985 | -
UDP-N-acetylglucosamine 2-epimerase | UDP-N-acetyl-alpha-D-glucosamine(2-) <=> UDP-N-acetyl-D-mannosamine | cytosol | 5.1.3.14 | G503_RS0103370 | -
beta-1,4-N-acetylmannosaminyltransferase | UDP-N-acetyl-D-mannosamine + Undecaprenyl diphospho N-acetyl-glucosamine <=> N-Acetyl-beta-D-mannosaminyl-1,4-N-acetyl-D- glucosaminyldiphosphoundecaprenol + H+ + UDP | cytosol | 2.4.1.187 | - | -
UDP-N-acetyl-D-glucosamine 2-epimerase (Hydrolysis) | H2O + UDP-N-acetyl-alpha-D-glucosamine(2-) <=> N-acetyl-D-mannosamine + H+ + UDP | cytosol | 3.2.1.183, 5.1.3.14, 5.1.3.7 | G503_RS0103370 | -
N-acetylneuraminate synthase | N-acetyl-D-mannosamine + H2O + Phosphoenolpyruvate => N-acetylneuraminate + phosphate | cytosol | 2.5.1.56, 4.1.3.19 | G503_RS0103360 or G503_RS0103355 | -
CMP Sialic Acid Synthase | N-acetylneuraminate + CTP => CMP-N-acetyl-beta-neuraminate(2-) + Diphosphate | cytosol | 2.7.7.43 | G503_RS13445 | -
UDP-N-Acetylglucosamine 4-Epimerase | UDP-N-acetyl-alpha-D-glucosamine(2-) <=> UDP-N-acetyl-D-galactosamine(2-) | cytosol | 5.1.3.7 | G503_RS0100260 | -
UDP-N-acetylglucosamine 1-carboxyvinyltransferase (EC 2.5.1.7) | Phosphoenolpyruvate + UDP-N-acetyl-alpha-D-glucosamine(2-) <=> phosphate + UDP-N-acetyl-3-O-(1-carboxyvinyl)-D-glucosamine | cytosol | 2.5.1.7 | G503_RS0110770 | -
UDPgalactopyranose mutase | UDP-D-galactose(2-) => UDP-D-galacto-1,4-furanose | cytosol | 5.4.99.9 | G503_RS0103300 or G503_RS13290 | -

Genes: G503_RS0103360, G503_RS0103355, G503_RS0100760, G503_RS13445, G503_RS0103520, G503_RS0103370, G503_RS0100260, G503_RS0110770, G503_RS0105985, G503_RS0103300, G503_RS13290

Subsystem: Aminosugar metabolism